# Aminoacyl-tRNA biosynthesis - Sesamum indicum (sesame)
KEGG pathway sind00970
Organism: Sesamum indicum (sesame) (Eukaryotes > Plants > Eudicots > Sesame family)
Derived from the reference map by orthology, which does not show that the pathway is active here.
Class: Genetic Information Processing > Translation

Reactions
* L-Tyrosine => L-Tyrosyl-tRNA(Tyr). ATP + L-Tyrosine + tRNA(Tyr) <=> AMP + Diphosphate + L-Tyrosyl-tRNA(Tyr) (R02918, EC 6.1.1.1). Catalysed by tyrosyl-tRNA synthetase: 105165521, EMB2768 (105156740).
* L-Alanine => L-Alanyl-tRNA. ATP + L-Alanine + tRNA(Ala) <=> AMP + Diphosphate + L-Alanyl-tRNA (R03038, EC 6.1.1.7). Catalysed by alanyl-tRNA synthetase: ALATS (105166846), EMB1030 (105169835).
* L-Arginine => L-Arginyl-tRNA(Arg). ATP + L-Arginine + tRNA(Arg) <=> AMP + Diphosphate + L-Arginyl-tRNA(Arg) (R03646, EC 6.1.1.19). Catalysed by arginyl-tRNA synthetase: 105159081, 105166045, 105173560.
* L-Asparagine => L-Asparaginyl-tRNA(Asn). ATP + L-Asparagine + tRNA(Asn) <=> AMP + Diphosphate + L-Asparaginyl-tRNA(Asn) (R03648, EC 6.1.1.22). Catalysed by asparaginyl-tRNA synthetase: NS1 (105164446), NS2 (105170103), 105173582.
* L-Asparaginyl-tRNA(Asn) => L-Aspartyl-tRNA(Asn). L-Asparaginyl-tRNA(Asn) + L-Glutamate + Orthophosphate + ADP <=> L-Aspartyl-tRNA(Asn) + L-Glutamine + ATP + H2O (R04212, EC 6.3.5.6). Catalysed by aspartyl-tRNA(Asn)/glutamyl-tRNA(Gln) amidotransferase subunit A: 105176836; aspartyl-tRNA(Asn)/glutamyl-tRNA(Gln) amidotransferase subunit B: GATB (105171814); aspartyl-tRNA(Asn)/glutamyl-tRNA(Gln) amidotransferase subunit C: 105174139.
* L-Cysteine => L-Cysteinyl-tRNA(Cys). ATP + L-Cysteine + tRNA(Cys) <=> AMP + Diphosphate + L-Cysteinyl-tRNA(Cys) (R03650, EC 6.1.1.16). Catalysed by cysteinyl-tRNA synthetase: 105160761, 105164555, 110013188.
* L-Glutamine => Glutaminyl-tRNA. ATP + L-Glutamine + tRNA(Gln) <=> AMP + Diphosphate + Glutaminyl-tRNA (R03652, EC 6.1.1.18). Catalysed by glutaminyl-tRNA synthetase: OVA9 (105160794), 105156371.
* Glutaminyl-tRNA => L-Glutamyl-tRNA(Gln). Glutaminyl-tRNA + L-Glutamate + Orthophosphate + ADP <=> L-Glutamyl-tRNA(Gln) + L-Glutamine + ATP + H2O (R03905, EC 6.3.5.7). Catalysed by aspartyl-tRNA(Asn)/glutamyl-tRNA(Gln) amidotransferase subunit A: 105176836; aspartyl-tRNA(Asn)/glutamyl-tRNA(Gln) amidotransferase subunit B: GATB; aspartyl-tRNA(Asn)/glutamyl-tRNA(Gln) amidotransferase subunit C: 105174139.
* Glycine => Glycyl-tRNA(Gly). ATP + Glycine + tRNA(Gly) <=> AMP + Diphosphate + Glycyl-tRNA(Gly) (R03654, EC 6.1.1.14). Catalysed by glycyl-tRNA synthetase: 105158290, 105165539, 105165566; glycyl-tRNA synthetase: EDD1 (105170262).
* L-Histidine => L-Histidyl-tRNA(His). ATP + L-Histidine + tRNA(His) <=> AMP + Diphosphate + L-Histidyl-tRNA(His) (R03655, EC 6.1.1.21). Catalysed by histidyl-tRNA synthetase: 105156643, HRS1 (105159905).
* L-Isoleucine => L-Isoleucyl-tRNA(Ile). ATP + L-Isoleucine + tRNA(Ile) <=> AMP + Diphosphate + L-Isoleucyl-tRNA(Ile) (R03656, EC 6.1.1.5). Catalysed by isoleucyl-tRNA synthetase: 105163712, OVA2 (105171517).
* L-Leucine => L-Leucyl-tRNA. ATP + L-Leucine + tRNA(Leu) <=> AMP + Diphosphate + L-Leucyl-tRNA (R03657, EC 6.1.1.4). Catalysed by leucyl-tRNA synthetase: 105166579, EMB2369 (105175292).
* L-Lysine => L-Lysyl-tRNA. ATP + L-Lysine + tRNA(Lys) <=> AMP + Diphosphate + L-Lysyl-tRNA (R03658, EC 6.1.1.6). Catalysed by lysyl-tRNA synthetase, class II: ATKRS-1 (105160674), OVA5 (105170586).
* L-Methionine => L-Methionyl-tRNA. ATP + L-Methionine + tRNA(Met) <=> AMP + Diphosphate + L-Methionyl-tRNA (R03659, EC 6.1.1.10). Catalysed by methionyl-tRNA synthetase: OVA1 (105164017), 105179608.
* L-Methionyl-tRNA + 10-Formyltetrahydrofolate <=> Tetrahydrofolate + N-Formylmethionyl-tRNA (R03940, EC 2.1.2.9). Catalysed by methionyl-tRNA formyltransferase: PDE194 (105177900).
* L-Phenylalanine => L-Phenylalanyl-tRNA(Phe). ATP + L-Phenylalanine + tRNA(Phe) <=> AMP + Diphosphate + L-Phenylalanyl-tRNA(Phe) (R03660, EC 6.1.1.20). Catalysed by phenylalanyl-tRNA synthetase alpha chain: 105169637, 105175891; phenylalanyl-tRNA synthetase beta chain: 105159541, 105175948.
* L-Proline => L-Prolyl-tRNA(Pro). ATP + L-Proline + tRNA(Pro) <=> AMP + Diphosphate + L-Prolyl-tRNA(Pro) (R03661, EC 6.1.1.15). Catalysed by prolyl-tRNA synthetase: OVA6 (105166697), 105170021, 105171041.
* L-Serine => L-Seryl-tRNA(Ser). ATP + L-Serine + tRNA(Ser) <=> AMP + Diphosphate + L-Seryl-tRNA(Ser) (R03662, EC 6.1.1.11). Catalysed by seryl-tRNA synthetase: 105160998, SRS (105165105).
* L-Threonine => L-Threonyl-tRNA(Thr). ATP + L-Threonine + tRNA(Thr) <=> AMP + Diphosphate + L-Threonyl-tRNA(Thr) (R03663, EC 6.1.1.3). Catalysed by threonyl-tRNA synthetase: 105160513, EMB2761 (105167569).
* L-Tryptophan => L-Tryptophanyl-tRNA(Trp). ATP + L-Tryptophan + tRNA(Trp) <=> AMP + Diphosphate + L-Tryptophanyl-tRNA(Trp) (R03664, EC 6.1.1.2). Catalysed by tryptophanyl-tRNA synthetase: 105159166, OVA4 (105173095).
* L-Valine => L-Valyl-tRNA(Val). ATP + L-Valine + tRNA(Val) <=> AMP + Diphosphate + L-Valyl-tRNA(Val) (R03665, EC 6.1.1.9). Catalysed by valyl-tRNA synthetase: EMB2247 (105166006), TWN2 (105174323).
* L-Aspartate => L-Aspartyl-tRNA(Asp). tRNA(Asp) + L-Aspartate + ATP <=> L-Aspartyl-tRNA(Asp) + Diphosphate + AMP (R05577, EC 6.1.1.12). Catalysed by aspartyl-tRNA synthetase: 105172658; aspartyl-tRNA synthetase: 105160157.
* L-Glutamate => L-Glutamyl-tRNA(Glu). tRNA(Glu) + L-Glutamate + ATP <=> L-Glutamyl-tRNA(Glu) + Diphosphate + AMP (R05578, EC 6.1.1.17). Catalysed by glutamyl-tRNA synthetase: 105169020, ERS (105169873).
* L-Serine => L-Seryl-tRNA(Sec). ATP + L-Serine + tRNA(Sec) <=> AMP + Diphosphate + L-Seryl-tRNA(Sec) (R08218, EC 6.1.1.11). Catalysed by seryl-tRNA synthetase: 105160998, SRS.

Other genes on the map
* tRNA-Ala (UGC) (11452466): tRNA-Ala [K14218]
* tRNA-Ala (UGC) (11452492): tRNA-Ala [K14218]
* tRNA-Arg (UCU) (11452381): tRNA-Arg [K14219]
* tRNA-Arg (ACG) (11452470): tRNA-Arg [K14219]
* tRNA-Arg (ACG) (11452488): tRNA-Arg [K14219]
* tRNA-Asn (GUU) (11452471): tRNA-Asn [K14220]
* tRNA-Asn (GUU) (11452487): tRNA-Asn [K14220]
* tRNA-Asp (GUC) (11452393): tRNA-Asp [K14221]
* tRNA-Cys (GCA) (11452390): tRNA-Cys [K14222]
* tRNA-Gln (UUG) (11452510): tRNA-Gln [K14223]
* tRNA-Glu (UUC) (11452395): tRNA-Glu [K14224]
* tRNA-Gly (UCC) (11452486): tRNA-Gly [K14225]
* tRNA-Gly (GCC) (11452401): tRNA-Gly [K14225]
* tRNA-His (GUG) (11452500): tRNA-His [K14226]
* tRNA-Ile (GAU) (11452465): tRNA-Ile [K14227]
* tRNA-Ile (GAU) (11452493): tRNA-Ile [K14227]
* tRNA-Leu (UAA) (11452410): tRNA-Leu [K14228]
* tRNA-Leu (CAA) (11452460): tRNA-Leu [K14228]
* tRNA-Leu (CAA) (11452499): tRNA-Leu [K14228]
* tRNA-Leu (UAG) (11452475): tRNA-Leu [K14228]
* tRNA-Lys (UUU) (11452504): tRNA-Lys [K14229]
* tRNA-fM (CAU) (11452402): tRNA-Met [K14230]
* tRNA-Met (CAU) (11452416): tRNA-Met [K14230]
* tRNA-His (CAU) (11452457): tRNA-His [K14230]
* tRNA-His (CAU) (11452505): tRNA-His [K14230]
* tRNA-Phe (GAA) (11452411): tRNA-Phe [K14231]
* tRNA-Pro (UGG) (11452432): tRNA-Pro [K14232]
* tRNA-Ser (GGA) (11452407): tRNA-Ser [K14233]
* tRNA-Ser (UGA) (11452399): tRNA-Ser [K14233]
* tRNA-Ser (GCU) (11452514): tRNA-Ser [K14233]
* tRNA-Thr (GGU) (11452396): tRNA-Thr [K14234]
* tRNA-Thr (UGU) (11452409): tRNA-Thr [K14234]
* tRNA-Trp (CCA) (11452431): tRNA-Trp [K14235]
* tRNA-Tyr (GUA) (11452394): tRNA-Tyr [K14236]
* tRNA-Val (GAC) (11452463): tRNA-Val [K14237]
* tRNA-Val (UAC) (11452415): tRNA-Val [K14237]
* tRNA-Val (GAC) (11452495): tRNA-Val [K14237]
